Organism: Alistipes finegoldii DSM 17242, genome GCF_000265365.1 (Bacteroidota); 5 of 5 orthologous groups of one pathway present.

- GcvP1, Glycine cleavage system protein P (pyridoxal-binding), N-terminal domain (COG0403; EC 1.4.4.2): ALFI_RS05550 (WP_014775095.1, 941 aa)
  N(6)-[(R)-lipoyl]-L-lysyl-[glycine-cleavage complex H protein] + glycine + H(+) = N(6)-[(R)-S(8)-aminomethyldihydrolipoyl]-L-lysyl-[glycine-cleavage complex H protein] + CO2
- GcvP2, Glycine cleavage system protein P (pyridoxal-binding), C-terminal domain (COG1003; EC 1.4.4.2): ALFI_RS05550 (WP_014775095.1, 941 aa)
  N(6)-[(R)-lipoyl]-L-lysyl-[glycine-cleavage complex H protein] + glycine + H(+) = N(6)-[(R)-S(8)-aminomethyldihydrolipoyl]-L-lysyl-[glycine-cleavage complex H protein] + CO2
- GcvT, Glycine cleavage system protein T (aminomethyltransferase) (COG0404; EC 2.1.2.10): ALFI_RS09725 (WP_014775683.1, 366 aa)
  N(6)-[(R)-S(8)-aminomethyldihydrolipoyl]-L-lysyl-[protein] + (6S)-5,6,7,8-tetrahydrofolate = N(6)-[(R)-dihydrolipoyl]-L-lysyl-[protein] + (6R)-5,10-methylene-5,6,7,8-tetrahydrofolate + NH4(+)
- GcvH, Glycine cleavage system protein H (lipoate-binding) (COG0509): ALFI_RS04605 (WP_009598413.1, 125 aa)
- Lpd, Dihydrolipoyl dehydrogenase (COG1249; EC 1.8.1.4): ALFI_RS16060 (WP_014776591.1, 458 aa)
  N(6)-[(R)-dihydrolipoyl]-L-lysyl-[protein] + NAD(+) = N(6)-[(R)-lipoyl]-L-lysyl-[protein] + NADH + H(+)

Pathway or system: Glycine cleavage.
